Homologous recombination - Anaeromyxobacter oryzae
KEGG pathway aory03440
Organism: Anaeromyxobacter oryzae (Prokaryotes > Bacteria > Myxococcota > Anaeromyxobacter)
The steps and any description are KEGG's general ones. This genome's genes are matched to them by orthology.
Class: Genetic Information Processing > Replication and repair

Genes
recJ (AMOR_07980): single-stranded-DNA-specific exonuclease RecJ [K07462; EC 3.1.-.-]
AMOR_17470: hypothetical protein [K03111]
recF (AMOR_25150): DNA replication and repair protein RecF [K03629]
AMOR_52120: hypothetical protein [K03584]
recR (AMOR_15430): recombination protein RecR [K06187]
recA_1 (AMOR_15250): protein RecA [K03553]
recA_2 (AMOR_30550): protein RecA [K03553]
polA (AMOR_52200): DNA polymerase [K02335; EC 2.7.7.7]
ruvA (AMOR_36900): Holliday junction ATP-dependent DNA helicase RuvA [K03550]
ruvB (AMOR_36930): Holliday junction ATP-dependent DNA helicase RuvB [K03551; EC 5.6.2.4]
ruvC (AMOR_36890): crossover junction endodeoxyribonuclease RuvC [K01159; EC 3.1.21.10]
recG (AMOR_55970): ATP-dependent DNA helicase RecG [K03655; EC 5.6.2.4]
dnaE (AMOR_11450): DNA-directed DNA polymerase [K02337; EC 2.7.7.7]
dnaN (AMOR_25140): DNA polymerase III subunit beta [K02338; EC 2.7.7.7]
AMOR_15450: hypothetical protein [K02343; EC 2.7.7.7]
AMOR_52240: hypothetical protein [K02340; EC 2.7.7.7]
priA (AMOR_33850): primosomal protein N' [K04066; EC 5.6.2.4]
